Chlorella Ohadii GEM (fayazsoleymani/c_ohadii_GEM): Arg/N-end rule pathway (eukaryotic)
Organism: Chlorella ohadii
10 reactions and 7 genes.

1. arginyl-tRNA--protein transferase (RXN-17889), EC 2.3.2.8
   Charged-ARG-tRNAs + Proteins-With-N-Terminal-Asp => ARG-tRNAs + L-arginyl-L-aspartyl-Peptides + H+  (cytoplasm)
   Genes: KAI7844474.1

2. arginyl-tRNA--protein transferase (RXN-17891), EC 2.3.2.8
   Charged-ARG-tRNAs + N-terminal-L-cysteine-sulfonate => ARG-tRNAs + L-arginyl-3-sulfo-L-alaninyl-Peptides + H+  (cytoplasm)
   Genes: KAI7844474.1

3. methionine aminopeptidase (RXN-17874), EC 3.4.11.18
   L-methionyl-L-cysteinyl-Protein + H2O => N-terminal-L-cysteine + L-methionine  (cytoplasm)
   Genes: KAI7837907.1 or KAI7839261.1 or KAI7844286.1

4. N-terminal methionine Nalpha-acetyltransferase (RXN-17850), EC 2.3.1.254
   acetyl-CoA + L-methionyl-L-asparaginyl-Protein => CoA + N-Ac-L-methionyl-L-asparaginyl-Protein + H+  (cytoplasm)
   Genes: KAI7837691.1

5. Nalpha-acetyl-L-methionine-peptidase (RXN-17892), EC 3.4.19.1
   N-Ac-L-methionyl-L-asparaginyl-Protein + H2O => N-acetyl-L-methionine + N-terminal-asparagine  (cytoplasm)
   Genes: KAI7837068.1

6. arginyl-tRNA--protein transferase (RXN-17890), EC 2.3.2.8
   Charged-ARG-tRNAs + N-terminal-L-cysteine-sulfinate => ARG-tRNAs + L-arginyl-3-sulfino-L-alaninyl-Peptides + H+  (cytoplasm)
   Genes: KAI7844474.1

7. N-terminal methionine Nalpha-acetyltransferase (RXN-17851), EC 2.3.1.254
   acetyl-CoA + L-methionyl-L-glutaminyl-Protein => CoA + N-Ac-L-methionyl-L-glutaminyl-Protein + H+  (cytoplasm)
   Genes: KAI7837691.1

8. Nalpha-acetyl-L-methionine-peptidase (RXN-17893), EC 3.4.19.1
   N-Ac-L-methionyl-L-glutaminyl-Protein + H2O => N-acetyl-L-methionine + L-Glutaminyl-Peptides  (cytoplasm)
   Genes: KAI7837068.1

9. protein N-terminal glutamine amidohydrolase (RXN-17879), EC 3.5.1.122
   L-Glutaminyl-Peptides + H2O => ammonium + L-Glutamyl-Peptides  (cytoplasm)
   Genes: KAI7844329.1
   KEGG R11560

10. arginyl-tRNA--protein transferase (RXN-17888), EC 2.3.2.8
   Charged-ARG-tRNAs + L-Glutamyl-Peptides => ARG-tRNAs + L-arginyl-L-Glutamyl-Peptides + H+  (cytoplasm)
   Genes: KAI7844474.1